Organism: Halomonas halmophila. Proteins placed by automatic annotation (unreviewed entries).

Sub-pathway: 4-methyl-5-(2-phosphoethyl)-thiazole from 5-(2-hydroxyethyl)-4-methylthiazole
Step 1 of 1: hydroxyethylthiazole kinase (EC 2.7.1.50). Genes: thiM (HHA01_28330, A0A4Y4F3E3)
  5-(2-hydroxyethyl)-4-methylthiazole + ATP = 4-methyl-5-(2-phosphooxyethyl)-thiazole + ADP + H(+) [RHEA:24212]

Sub-pathway: thiamine phosphate from 4-amino-2-methyl-5-diphosphomethylpyrimidine and 4-methyl-5-(2-phosphoethyl)-thiazole
Step 1 of 1: thiamine phosphate synthase (EC 2.5.1.3). Genes: thiE (HHA01_28340, A0A4Y4F3C8)
  2-(2-carboxy-4-methylthiazol-5-yl)ethyl phosphate + 4-amino-2-methyl-5-(diphosphooxymethyl)pyrimidine + 2 H(+) = thiamine phosphate + CO2 + diphosphate [RHEA:47848]
  2-[(2R,5Z)-2-carboxy-4-methylthiazol-5(2H)-ylidene]ethyl phosphate + 4-amino-2-methyl-5-(diphosphooxymethyl)pyrimidine + 2 H(+) = thiamine phosphate + CO2 + diphosphate [RHEA:47844]
  4-methyl-5-(2-phosphooxyethyl)-thiazole + 4-amino-2-methyl-5-(diphosphooxymethyl)pyrimidine + H(+) = thiamine phosphate + diphosphate [RHEA:22328]

Sub-pathway: thiamine diphosphate from thiamine phosphate
Step 1 of 1: thiamine-phosphate kinase (EC 2.7.4.16). Genes: thiL (HHA01_02030, A0A4Y4EVQ9)
  thiamine phosphate + ATP = thiamine diphosphate + ADP [RHEA:15913]

Not placed at a step:
Member: tRNA uracil 4-sulfurtransferase (EC 2.8.1.4). Genes: thiI (HHA01_21220, A0A4Y4F377)
  [ThiI sulfur-carrier protein]-S-sulfanyl-L-cysteine + a uridine in tRNA + 2 reduced [2Fe-2S]-[ferredoxin] + ATP + H(+) = [ThiI sulfur-carrier protein]-L-cysteine + a 4-thiouridine in tRNA + 2 oxidized [2Fe-2S]-[ferredoxin] + AMP + diphosphate [RHEA:24176]
  [ThiS sulfur-carrier protein]-C-terminal Gly-Gly-AMP + S-sulfanyl-L-cysteinyl-[cysteine desulfurase] + AH2 = [ThiS sulfur-carrier protein]-C-terminal-Gly-aminoethanethioate + L-cysteinyl-[cysteine desulfurase] + A + AMP + 2 H(+) [RHEA:43340]
Member: thiazole synthase (EC 2.8.1.10). Genes: thiG (HHA01_15610, A0A4Y4F412)
  [ThiS sulfur-carrier protein]-C-terminal-Gly-aminoethanethioate + 2-iminoacetate + 1-deoxy-D-xylulose 5-phosphate = [ThiS sulfur-carrier protein]-C-terminal Gly-Gly + 2-[(2R,5Z)-2-carboxy-4-methylthiazol-5(2H)-ylidene]ethyl phosphate + 2 H2O + H(+) [RHEA:26297]
Member: aminopyrimidine aminohydrolase (EC 3.5.99.2). Genes: HHA01_13390 (A0A4Y4EWQ4), HHA01_06250 (A0A4Y4F3D8)
  4-amino-5-aminomethyl-2-methylpyrimidine + H2O = 4-amino-5-hydroxymethyl-2-methylpyrimidine + NH4(+) [RHEA:31799]
  thiamine + H2O = 5-(2-hydroxyethyl)-4-methylthiazole + 4-amino-5-hydroxymethyl-2-methylpyrimidine + H(+) [RHEA:17509]
Other members. Genes: thiED (HHA01_16440, A0A4Y4EZQ1), HHA01_21820 (A0A4Y4F3C9), HHA01_26580 (A0A4Y4F953)

Pathway: thiamine diphosphate biosynthesis (cofactor biosynthesis) in Halomonas halmophila.
